A KEGG organism pathway
Organism: Galendromus occidentalis (western predatory mite) (Eukaryotes > Animals > other Arthropods > Chelicerates)
Genes are placed on KEGG's reference pathway by orthology. The organism may not use every step.

## Reactions
  2-Oxo-3-hydroxy-4-phosphobutanoate <=> O-Phospho-4-hydroxy-L-threonine. O-Phospho-4-hydroxy-L-threonine + 2-Oxoglutarate <=> 2-Oxo-3-hydroxy-4-phosphobutanoate + L-Glutamate (R05085, EC 2.6.1.52). Catalysed by phosphoserine aminotransferase: 100907004.
  Pyridoxine phosphate => Pyridoxal phosphate. Pyridoxine phosphate + Oxygen <=> Hydrogen peroxide + Pyridoxal phosphate (R00278, EC 1.4.3.5). Catalysed by pyridoxamine 5'-phosphate oxidase: 100902791.
  Pyridoxal => Pyridoxal phosphate. ATP + Pyridoxal <=> ADP + Pyridoxal phosphate (R00174, EC 2.7.1.35). Catalysed by pyridoxine kinase: Pdxk (100900078).
  Pyridoxal phosphate => Pyridoxal. Pyridoxal phosphate + H2O <=> Pyridoxal + Orthophosphate (R00173, EC 3.1.3.74). Catalysed by pyridoxal phosphate phosphatase PHOSPHO2: 100907646.
  Pyridoxine <=> Pyridoxal. Pyridoxine + Oxygen <=> Pyridoxal + Hydrogen peroxide (R01711, EC 1.4.3.5). Catalysed by pyridoxamine 5'-phosphate oxidase: 100902791.
  Pyridoxine => Pyridoxine phosphate. ATP + Pyridoxine <=> ADP + Pyridoxine phosphate (R01909, EC 2.7.1.35). Catalysed by pyridoxine kinase: Pdxk.
  Pyridoxine phosphate => Pyridoxine. Pyridoxine + Orthophosphate <=> Pyridoxine phosphate + H2O (R01911, EC 3.1.3.74). Catalysed by pyridoxal phosphate phosphatase PHOSPHO2: 100907646.
  Pyridoxamine phosphate => Pyridoxal phosphate. Pyridoxamine phosphate + H2O + Oxygen <=> Pyridoxal phosphate + Ammonia + Hydrogen peroxide (R00277, EC 1.4.3.5). Catalysed by pyridoxamine 5'-phosphate oxidase: 100902791.
  Pyridoxamine <=> Pyridoxal. Pyridoxamine + H2O + Oxygen <=> Pyridoxal + Ammonia + Hydrogen peroxide (R01710, EC 1.4.3.5). Catalysed by pyridoxamine 5'-phosphate oxidase: 100902791.
  Pyridoxamine => Pyridoxamine phosphate. ATP + Pyridoxamine <=> ADP + Pyridoxamine phosphate (R02493, EC 2.7.1.35). Catalysed by pyridoxine kinase: Pdxk.
  Pyridoxamine phosphate => Pyridoxamine. Pyridoxamine + Orthophosphate <=> Pyridoxamine phosphate + H2O (R02494, EC 3.1.3.74). Catalysed by pyridoxal phosphate phosphatase PHOSPHO2: 100907646.

Name of this pathway: Vitamin B6 metabolism - Galendromus occidentalis (western predatory mite)
KEGG pathway goe00750
Class: Metabolism > Metabolism of cofactors and vitamins
